# RNA processing > pre-mRNA splicing > spliceosome assembly and disassembly

Organism: Setaria italica
Source: MapMan bin assignment (PLAZA 5.0)

RNA processing > pre-mRNA splicing > spliceosome assembly and disassembly > RNA helicase activities (10):
- Seita.1G005500
- Seita.2G326100
- Seita.3G120700
- Seita.3G152600
- Seita.3G256300
- Seita.4G042700
- Seita.5G197200
- Seita.6G053500
- Seita.9G121600
- Seita.9G492000

RNA processing > pre-mRNA splicing > spliceosome assembly and disassembly > assembly factor (GEMIN2) (1):
Seita.8G106500

RNA processing > pre-mRNA splicing > spliceosome assembly and disassembly > Intron-Lariat Spliceosome (ILS) complex (6):
- Seita.1G094700
- Seita.3G386500
- Seita.9G426000
- Seita.9G387000
- Seita.7G163700
- Seita.9G006700

Identifier: 16.2.7
Parent bin: RNA processing > pre-mRNA splicing
Child terms with annotated genes: RNA processing > pre-mRNA splicing > spliceosome assembly and disassembly > RNA helicase activities (10); RNA processing > pre-mRNA splicing > spliceosome assembly and disassembly > assembly factor (GEMIN2) (1); RNA processing > pre-mRNA splicing > spliceosome assembly and disassembly > Intron-Lariat Spliceosome (ILS) complex (6)
